MapMan bin: RNA processing > messenger ribonucleoparticle (mRNP) export > mRNP remodeling > regulatory factor (LNO1)
Species: Saccharum spontaneum
Database: MapMan bin assignment (PLAZA 5.0)
Identifier: 16.10.3.3
Parent bin: RNA processing > messenger ribonucleoparticle (mRNP) export > mRNP remodeling

Genes assigned to this bin (4):
Sspon.02G0000830-1A Sspon.02G0000830-2D Sspon.02G0046390-1C Sspon.02G0055370-1D
